L-leucine biosynthesis in Parasporobacterium paucivorans DSM 15970

Class: Amino-acid biosynthesis. Proteins placed by automatic annotation (unreviewed entries).

Sub-pathway: L-leucine from 3-methyl-2-oxobutanoate
Step 1 of 4: 2-isopropylmalate synthase (EC 2.3.3.13). Genes: leuA (SAMN02745691_02063, A0A1M6JTK6)
  3-methyl-2-oxobutanoate + acetyl-CoA + H2O = (2S)-2-isopropylmalate + CoA + H(+) [RHEA:21524]
Step 2 of 4: 3-isopropylmalate dehydratase (EC 4.2.1.33). Genes: leuC (SAMN02745691_01258, A0A1M6G545), leuD (SAMN02745691_01257, A0A1M6G594)
  (2R,3S)-3-isopropylmalate = (2S)-2-isopropylmalate [RHEA:32287]
Step 3 of 4: 3-isopropylmalate dehydrogenase (EC 1.1.1.85). Genes: leuB (SAMN02745691_00467, A0A1M6C3Y9)
  (2R,3S)-3-isopropylmalate + NAD(+) = 4-methyl-2-oxopentanoate + CO2 + NADH [RHEA:32271]
Step 4 of 4: branched-chain-amino-acid transaminase (EC 2.6.1.42). Genes: SAMN02745691_00504 (A0A1M6C9B1)
  L-isoleucine + 2-oxoglutarate = (S)-3-methyl-2-oxopentanoate + L-glutamate [RHEA:24801]
  L-valine + 2-oxoglutarate = 3-methyl-2-oxobutanoate + L-glutamate [RHEA:24813]
  L-leucine + 2-oxoglutarate = 4-methyl-2-oxopentanoate + L-glutamate [RHEA:18321]
